One subsystem of AGORA2 Alloscardovia omnicolens F0580, a genome-scale metabolic model of Alloscardovia omnicolens F0580, version 2.01: 6 reactions and 6 genes.

1. arabinotriose arabinosidase, EC 3.2.1.55
   Arabinotriose + 2 H2O → 3 L-arabinose  (extracellular space)
   Genes: HMPREF9244_RS02735

2. a-galactosidase (stachyose), EC 3.2.1.22
   H2O + Stachyose ⇌ D-Galactose + Raffinose  (cytosol)
   Genes: HMPREF9244_RS01350

3. Raffinose galactohydrolase, EC 3.2.1.22
   H2O + Raffinose → D-Galactose + Sucrose  (cytosol)
   Genes: HMPREF9244_RS01350

4. sucrose hydrolyzing enzyme, EC 3.2.1.26
   H2O + Sucrose → D-Fructose + D-glucose  (cytosol)
   Genes: HMPREF9244_RS00690

5. raffinose hydrolyzing enzyme, EC 3.2.1.26
   H2O + Raffinose → D-Fructose + Melibiose  (cytosol)
   Genes: HMPREF9244_RS04705 or HMPREF9244_RS07790 or HMPREF9244_RS04795

6. a-galactosidase (melibiose), EC 3.2.1.22
   H2O + Melibiose → D-Galactose + D-glucose  (cytosol)
   Genes: HMPREF9244_RS01350

Subsystem: Plant polysaccharide degradation